# Plant organogenesis > leaf formation > stomata > guard cell formation

Organism: Solanum tuberosum
Source: MapMan bin assignment (Mercator4 v7, UniTato)

29 > 1 > 3 > 3 > 2 (1):
- Soltu.DM.01G024030

29 > 1 > 3 > 3 > 1 (2):
Soltu.DM.05G023840, Soltu.DM.09G028830

29 > 1 > 3 > 3 > 4 (2):
- Soltu.DM.03G032550
- Soltu.DM.06G024810

29 > 1 > 3 > 3 > 5 (1):
- Soltu.DM.11G002690

Plant organogenesis > leaf formation > stomata > guard cell formation > transcriptional regulator *(MYB88/FLP) (4):
Soltu.DM.05G006220, Soltu.DM.04G004510, Sotub04g025420, Soltu.DM.04G001010

29 > 1 > 3 > 3 > 6 (2):
- Soltu.DM.02G024320
- Soltu.DM.12G025490

Identifier: 29.1.3.3
Parent bin: Plant organogenesis > leaf formation > stomata
Child terms with annotated genes: 29 > 1 > 3 > 3 > 2 (1); 29 > 1 > 3 > 3 > 1 (2); 29 > 1 > 3 > 3 > 4 (2); 29 > 1 > 3 > 3 > 5 (1); Plant organogenesis > leaf formation > stomata > guard cell formation > transcriptional regulator *(MYB88/FLP) (4); 29 > 1 > 3 > 3 > 6 (2)
